Lipoprotein biosynthesis (diacylglyceryl transfer) in Hoylesella marshii DSM 16973 = JCM 13450

Class: Protein modification. Proteins placed by automatic annotation (unreviewed entries).

Member: phosphatidylglycerol--prolipoprotein diacylglyceryl transferase (EC 2.5.1.145). Genes: lgt (HMPREF0658_1561, E0NTQ8)
  L-cysteinyl-[prolipoprotein] + a 1,2-diacyl-sn-glycero-3-phospho-(1'-sn-glycerol) = an S-1,2-diacyl-sn-glyceryl-L-cysteinyl-[prolipoprotein] + sn-glycerol 1-phosphate + H(+) [RHEA:56712]
